L-proline biosynthesis in Rhynochetos jubatus

Class: Amino-acid biosynthesis. Proteins placed by automatic annotation (unreviewed entries).

Sub-pathway: L-glutamate 5-semialdehyde from L-glutamate
Step 2 of 2: glutamate-5-semialdehyde dehydrogenase (EC 1.2.1.41); glutamate 5-kinase (EC 2.7.2.11). Genes: Aldh18a1 (RHYJUB_R01149, A0A7K6SES5)
  L-glutamate 5-semialdehyde + phosphate + NADP(+) = L-glutamyl 5-phosphate + NADPH + H(+) [RHEA:19541]
  L-glutamate + ATP = L-glutamyl 5-phosphate + ADP [RHEA:14877]

Sub-pathway: L-glutamate 5-semialdehyde from L-ornithine
Step 1 of 1: ornithine aminotransferase (EC 2.6.1.13). Genes: Oat (RHYJUB_R09109, A0A7K6RK42)
  a 2-oxocarboxylate + L-ornithine = L-glutamate 5-semialdehyde + an L-alpha-amino acid [RHEA:13877]
  L-ornithine + 2-oxoglutarate = L-glutamate 5-semialdehyde + L-glutamate [RHEA:25160]

Sub-pathway: L-proline from L-glutamate 5-semialdehyde
Step 1 of 1: pyrroline-5-carboxylate reductase (EC 1.5.1.2). Genes: Pycr2 (RHYJUB_R09696, A0A7K6S0K6), Pycr3 (RHYJUB_R14073, A0A7K6S6S1)
  L-proline + NAD(+) = (S)-1-pyrroline-5-carboxylate + NADH + 2 H(+) [RHEA:14105]
  L-proline + NADP(+) = (S)-1-pyrroline-5-carboxylate + NADPH + 2 H(+) [RHEA:14109]
